Biotin biosynthesis in Kingella negevensis

Class: Cofactor biosynthesis. Proteins placed by automatic annotation (unreviewed entries).

Sub-pathway: biotin from 7,8-diaminononanoate
Step 2 of 2: biotin synthase (EC 2.8.1.6). Genes: bioB (KEBURONENSIS_02150, A0A238TEW5)
  (4R,5S)-dethiobiotin + (sulfur carrier)-SH + 2 reduced [2Fe-2S]-[ferredoxin] + 2 S-adenosyl-L-methionine = (sulfur carrier)-H + biotin + 2 5'-deoxyadenosine + 2 L-methionine + 2 oxidized [2Fe-2S]-[ferredoxin] [RHEA:22060]
